AMP biosynthesis via de novo pathway in Podilymbus podiceps

Class: Purine metabolism. Proteins placed by automatic annotation (unreviewed entries).

Sub-pathway: AMP from IMP
Step 1 of 2: adenylosuccinate synthase (EC 6.3.4.4). Genes: Adss (PODPOD_R08448, A0A7L0SUS1)
  IMP + L-aspartate + GTP = N(6)-(1,2-dicarboxyethyl)-AMP + GDP + phosphate + 2 H(+) [RHEA:15753]
Step 2 of 2: adenylosuccinate lyase (EC 4.3.2.2). Genes: Adsl (PODPOD_R00049, A0A7L0SJG8)
  N(6)-(1,2-dicarboxyethyl)-AMP = fumarate + AMP [RHEA:16853]
  (2S)-2-[5-amino-1-(5-phospho-beta-D-ribosyl)imidazole-4-carboxamido]succinate = 5-amino-1-(5-phospho-beta-D-ribosyl)imidazole-4-carboxamide + fumarate [RHEA:23920]
